Organism: Yersinia enterocolitica subsp. palearctica Y11. Proteins placed by automatic annotation (unreviewed entries).

Sub-pathway: 7,8-diaminononanoate from 8-amino-7-oxononanoate (SAM route)
Step 1 of 1: adenosylmethionine--8-amino-7-oxononanoate transaminase (EC 2.6.1.62). Genes: bioA (Y11_18191, A0A0H3NPM1)
  (8S)-8-amino-7-oxononanoate + S-adenosyl-L-methionine = S-adenosyl-4-methylsulfanyl-2-oxobutanoate + (7R,8S)-7,8-diammoniononanoate [RHEA:16861]

Sub-pathway: biotin from 7,8-diaminononanoate
Step 1 of 2: dethiobiotin synthase (EC 6.3.3.3). Genes: bioD (Y11_09851, A0A0H3NUT6), bioD (Y11_18151, A0A0H3NYK5)
  (7R,8S)-7,8-diammoniononanoate + CO2 + ATP = (4R,5S)-dethiobiotin + ADP + phosphate + 3 H(+) [RHEA:15805]
Step 2 of 2: biotin synthase (EC 2.8.1.6). Genes: bioB (Y11_18181, A0A0H3NMQ7)
  (4R,5S)-dethiobiotin + (sulfur carrier)-SH + 2 reduced [2Fe-2S]-[ferredoxin] + 2 S-adenosyl-L-methionine = (sulfur carrier)-H + biotin + 2 5'-deoxyadenosine + 2 L-methionine + 2 oxidized [2Fe-2S]-[ferredoxin] [RHEA:22060]

Not placed at a step:
Member: malonyl-[acyl-carrier protein] O-methyltransferase (EC 2.1.1.197). Genes: bioC (Y11_18161, A0A0H3NMP2)
  malonyl-[ACP] + S-adenosyl-L-methionine = malonyl-[ACP] methyl ester + S-adenosyl-L-homocysteine [RHEA:17105]
Member: 8-amino-7-oxononanoate synthase (EC 2.3.1.47). Genes: bioF (Y11_18171, A0A0H3NSW6)
  6-carboxyhexanoyl-[ACP] + L-alanine + H(+) = (8S)-8-amino-7-oxononanoate + holo-[ACP] + CO2 [RHEA:42288]
Member: pimeloyl-[acyl-carrier protein] methyl ester esterase (EC 3.1.1.85). Genes: bioH (Y11_32021, A0A0H3NVJ6)
  6-carboxyhexanoyl-[ACP] methyl ester + H2O = 6-carboxyhexanoyl-[ACP] + methanol + H(+) [RHEA:42700]

Pathway: biotin biosynthesis (cofactor biosynthesis) in Yersinia enterocolitica subsp. palearctica Y11.
